Organism: Acetohalobium arabaticum DSM 5501. Proteins placed by automatic annotation (unreviewed entries).

Other members. Genes: Acear_2148 (D9QTR5)

Pathway: glycosylphosphatidylinositol-anchor biosynthesis (glycolipid biosynthesis) in Acetohalobium arabaticum DSM 5501.
